Peptidoglycan recycling in Neisseria arctica

Class: Cell wall biogenesis. Proteins placed by automatic annotation (unreviewed entries).

Member: anhydro-N-acetylmuramic acid kinase (EC 2.7.1.170). Genes: anmK (PL75_10350, A0A0J1C188)
  1,6-anhydro-N-acetyl-beta-muramate + ATP + H2O = N-acetyl-D-muramate 6-phosphate + ADP + H(+) [RHEA:24952]
Member: UDP-N-acetylmuramate L-alanyl-gamma-D-glutamyl-meso-2,6-diaminoheptanedioate ligase (EC 6.3.2.45). Genes: mpl (PL75_02250, A0A0J0YTH8)
  UDP-N-acetyl-alpha-D-muramate + L-alanyl-gamma-D-glutamyl-meso-2,6-diaminopimelate + ATP = UDP-N-acetyl-alpha-D-muramoyl-L-alanyl-gamma-D-glutamyl-meso-2,6-diaminopimelate + ADP + phosphate + H(+) [RHEA:29563]
Other members. Genes: nagZ (PL75_06530, A0A0J0YRI3)
